Pathway: Drug metabolism - cytochrome P450 - Carlito syrichta (Philippine tarsier)
KEGG pathway csyr00982
Organism: Carlito syrichta (Philippine tarsier) (Eukaryotes > Animals > Mammals > Primates)
Genes are placed on KEGG's reference pathway by orthology. The organism may not use every step.
Class: Metabolism > Xenobiotics biodegradation and metabolism

Reactions:
* Codeine (USP) => Morphine (BAN). Morphine + [Oxidized NADPH---hemoprotein reductase] + Formaldehyde + H2O <=> Codeine + [Reduced NADPH---hemoprotein reductase] + Oxygen (R03697, EC 1.14.14.1). Catalysed by cytochrome P450 family 2 subfamily D6: CYP2D68 (103264338), CYP2D70 (103264339), CYP2D71 (103264340), CYP2D73 (103264341), CYP2D75 (103264342), CYP2D77 (103264346), CYP2D78 (103264347).
* Morphine (BAN) => Morphine-3-glucuronide. Morphine + UDP-glucuronate <=> Morphine-3-glucuronide + UDP (R08262, EC 2.4.1.17). Catalysed by glucuronosyltransferase: UGT2A3 (103252848), 103252849, 103252850, 103258264, 103258345, 103266436, UGT1A6 (103267534), 103267536, 103267537, 103267538, 103272022, 103272025, 103276019, 103276020.
* Morphine (BAN) => Morphine-6-glucuronide. Morphine + UDP-glucuronate <=> Morphine-6-glucuronide + UDP (R08263, EC 2.4.1.17). Catalysed by glucuronosyltransferase: UGT2A3, 103252849, 103252850, 103258264, 103258345, 103266436, UGT1A6, 103267536, 103267537, 103267538, 103272022, 103272025, 103276019, 103276020.
* Codeine (USP) => Codeine-6-glucuronide. UDP-glucuronate + Codeine <=> UDP + Codeine-6-glucuronide (R08261, EC 2.4.1.17). Catalysed by glucuronosyltransferase: UGT2A3, 103252849, 103252850, 103258264, 103258345, 103266436, UGT1A6, 103267536, 103267537, 103267538, 103272022, 103272025, 103276019, 103276020.
* Codeine (USP) => Norcodeine. Codeine + [Reduced NADPH---hemoprotein reductase] + Oxygen <=> Norcodeine + Formaldehyde + [Oxidized NADPH---hemoprotein reductase] + H2O (R08264, EC 1.14.14.-). Catalysed by cytochrome P450 family 3 subfamily A4: CYP3A160 (103252931).
* Tamoxifen (INN) => Tamoxifen N-oxide. Tamoxifen + Oxygen + NADPH + H+ <=> Tamoxifen N-oxide + NADP+ + H2O (R08266, EC 1.14.13.8). Catalysed by dimethylaniline monooxygenase (N-oxide forming) / hypotaurine monooxygenase: 103263435, 103263436, 103263437, 103263440, 103263841, 103263843, 103263847, FMO5 (103266118), 103274676, 103274677.
* Tamoxifen (INN) => Hydroxytamoxifen. Tamoxifen + NADPH + Oxygen + H+ <=> Hydroxytamoxifen + NADP+ + H2O (R08267, EC 1.14.14.1). Catalysed by cytochrome P450 family 2 subfamily D6: CYP2D68, CYP2D70, CYP2D71, CYP2D73, CYP2D75, CYP2D77, CYP2D78.
* Hydroxytamoxifen <=> Endoxifen (R08269, EC 1.14.14.-). Catalysed by cytochrome P450 family 3 subfamily A4: CYP3A160.
* Tamoxifen (INN) => N-Desmethyltamoxifen. Tamoxifen <=> N-Desmethyltamoxifen (R08268, EC 1.14.14.-). Catalysed by cytochrome P450 family 3 subfamily A4: CYP3A160.
* N-Desmethyltamoxifen => Endoxifen. N-Desmethyltamoxifen + NADPH + Oxygen + H+ <=> Endoxifen + NADP+ + H2O (R08270, EC 1.14.14.1). Catalysed by cytochrome P450 family 2 subfamily D6: CYP2D68, CYP2D70, CYP2D71, CYP2D73, CYP2D75, CYP2D77, CYP2D78.
* N-Desmethyltamoxifen <=> N,N-Didesmethyltamoxifen (R08272, EC 1.14.14.-). Catalysed by cytochrome P450 family 3 subfamily A4: CYP3A160.
* N-Desmethyltamoxifen => alpha-Hydroxy-N-desmethyltamoxifen. N-Desmethyltamoxifen + NADPH + H+ + Oxygen <=> alpha-Hydroxy-N-desmethyltamoxifen + H2O + NADP+ (R08274, EC 1.14.14.-). Catalysed by cytochrome P450 family 3 subfamily A4: CYP3A160.
* Tamoxifen (INN) => alpha-Hydroxytamoxifen. Tamoxifen + NADPH + Oxygen + H+ <=> alpha-Hydroxytamoxifen + NADP+ + H2O (R08271, EC 1.14.14.-). Catalysed by cytochrome P450 family 3 subfamily A4: CYP3A160.
* Cyclophosphamide (INN) => 4-Hydroxycyclophosphamide. Cyclophosphamide + NADPH + H+ + Oxygen <=> 4-Hydroxycyclophosphamide + NADP+ + H2O (R08275, EC 1.14.14.-). Catalysed by cytochrome P450 family 3 subfamily A4: CYP3A160; cytochrome P450 family 2 subfamily B6: CYP2B6 (103268360); cytochrome P450 family 2 subfamily C19: CYP2C270 (103277060).
* 4-Hydroxycyclophosphamide <=> 4-Ketocyclophosphamide (R08277, EC 1.14.14.-). Catalysed by cytochrome P450 family 3 subfamily A4: CYP3A160.
* Aldophosphamide => 4-Glutathionyl cyclophosphamide. Aldophosphamide + Glutathione <=> 4-Glutathionyl cyclophosphamide + H2O (R08280, EC 2.5.1.18). Catalysed by glutathione S-transferase: 103255107, MGST2 (103259883), 103260052, 103260053, 103260054, 103260055, 103260057, 103260058, 103260062, 103260063, 103260836, GSTO2 (103263407), GSTO1 (103263410), 103263427, 103263433, 103269077, GSTM3 (103269078), 103269084, 103269085, 103271334, 103271335, 103271348, MGST3 (103273648), 103277301; prostaglandin-H2 D-isomerase / glutathione transferase: HPGDS (103257094); glutathione S-transferase kappa 1: GSTK1 (103271041); glutathione S-transferase P: GSTP1 (103252256).
* Aldophosphamide => Alcophosphamide. Aldophosphamide + NADH + H+ <=> Alcophosphamide + NAD+ (R08281, EC 1.1.1.1). Catalysed by S-(hydroxymethyl)glutathione dehydrogenase / alcohol dehydrogenase: 103270912, 103272380; alcohol dehydrogenase 1/7: 103260218, 103260222; alcohol dehydrogenase 4: ADH4 (103270911).
* Aldophosphamide => Carboxyphosphamide. Aldophosphamide + NAD+ + H2O <=> Carboxyphosphamide + NADH + H+ (R08282, EC 1.2.1.5). Catalysed by aldehyde dehydrogenase (NAD(P)+): ALDH3A1 (103264895), 103276530.
* Aldophosphamide => Carboxyphosphamide. Aldophosphamide + NADP+ + H2O <=> Carboxyphosphamide + NADPH + H+ (R08283, EC 1.2.1.5). Catalysed by aldehyde dehydrogenase (NAD(P)+): ALDH3A1, 103276530.
* Cyclophosphamide (INN) => Chloroacetaldehyde + Dechloroethylcyclophosphamide. Cyclophosphamide <=> Dechloroethylcyclophosphamide + Chloroacetaldehyde (R08276, EC 1.14.14.-). Catalysed by cytochrome P450 family 3 subfamily A4: CYP3A160.
* Ifosfamide (JAN/USP/INN) => 4-Hydroxyifosfamide. Ifosfamide + NADPH + H+ + Oxygen <=> 4-Hydroxyifosfamide + NADP+ + H2O (R08285, EC 1.14.14.-). Catalysed by cytochrome P450 family 3 subfamily A4: CYP3A160; cytochrome P450 family 2 subfamily B6: CYP2B6; cytochrome P450 family 2 subfamily C19: CYP2C270.
* Ifosfamide <=> Dechloroethylcyclophosphamide + Chloroacetaldehyde (R08286, EC 1.14.14.-). Catalysed by cytochrome P450 family 3 subfamily A4: CYP3A160; cytochrome P450 family 2 subfamily B6: CYP2B6.
* Ifosfamide <=> 2-Dechloroethylifosfamide + Chloroacetaldehyde (R08287, EC 1.14.14.-). Catalysed by cytochrome P450 family 3 subfamily A4: CYP3A160; cytochrome P450 family 2 subfamily B6: CYP2B6.
* Lidocaine (JP19/USP/INN) => Monoethylglycinexylidide. Lidocaine <=> Monoethylglycinexylidide (R08293, EC 1.14.14.1, 1.14.14.-). Catalysed by cytochrome P450 family 1 subfamily A2: CYP1A2 (103271647); cytochrome P450 family 3 subfamily A4: CYP3A160.
* Lidocaine (JP19/USP/INN) => 3-Hydroxylidocaine. Lidocaine + NADPH + Oxygen + H+ <=> 3-Hydroxylidocaine + NADP+ + H2O (R08294, EC 1.14.14.1, 1.14.14.-). Catalysed by cytochrome P450 family 1 subfamily A2: CYP1A2; cytochrome P450 family 3 subfamily A4: CYP3A160.
* Felbamate (USPINN) => p-Hydroxyfelbamate. Felbamate + NADPH + H+ + Oxygen <=> p-Hydroxyfelbamate + NADP+ + H2O (R08303, EC 1.14.14.-). Catalysed by cytochrome P450 family 2 subfamily E1: CYP2E1 (103265545); cytochrome P450 family 3 subfamily A4: CYP3A160.
* Felbamate (USPINN) => 2-Hydroxyfelbamate. Felbamate + NADPH + H+ + Oxygen <=> 2-Hydroxyfelbamate + NADP+ + H2O (R08304, EC 1.14.14.-). Catalysed by cytochrome P450 family 2 subfamily E1: CYP2E1; cytochrome P450 family 3 subfamily A4: CYP3A160.
* 2-Phenyl-1,3-propanediol monocarbamate => 3-Carbamoyl-2-phenylpropionaldehyde. 2-Phenyl-1,3-propanediol monocarbamate + NAD+ <=> 3-Carbamoyl-2-phenylpropionaldehyde + NADH + H+ (R08306, EC 1.1.1.1). Catalysed by S-(hydroxymethyl)glutathione dehydrogenase / alcohol dehydrogenase: 103270912, 103272380; alcohol dehydrogenase 1/7: 103260218, 103260222; alcohol dehydrogenase 4: ADH4.
* 3-Carbamoyl-2-phenylpropionaldehyde => 3-Carbamoyl-2-phenylpropionic acid. 3-Carbamoyl-2-phenylpropionaldehyde + NAD+ + H2O <=> 3-Carbamoyl-2-phenylpropionic acid + NADH + H+ (R08307, EC 1.2.1.5). Catalysed by aldehyde dehydrogenase (NAD(P)+): ALDH3A1, 103276530.
* 4-Hydroxy-5-phenyltetrahydro-1,3-oxazin-2-one => 5-Phenyl-1,3-oxazinane-2,4-dione. 4-Hydroxy-5-phenyltetrahydro-1,3-oxazin-2-one + NAD+ <=> 5-Phenyl-1,3-oxazinane-2,4-dione + NADH + H+ (R08310, EC 1.1.1.1). Catalysed by S-(hydroxymethyl)glutathione dehydrogenase / alcohol dehydrogenase: 103270912, 103272380; alcohol dehydrogenase 1/7: 103260218, 103260222; alcohol dehydrogenase 4: ADH4.
* Carbamazepine (JP19/USP/INN) => Carbamazepine-10,11-epoxide. Carbamazepine + NADPH + H+ + Oxygen <=> Carbamazepine-10,11-epoxide + NADP+ + H2O (R08312, EC 1.14.14.1, 1.14.14.-). Catalysed by cytochrome P450 family 3 subfamily A4: CYP3A160; cytochrome P450 family 2 subfamily C8: CYP2C128 (103260641).
* Carbamazepine (JP19/USP/INN) => 3-Hydroxycarbamazepine. Carbamazepine + NADPH + H+ + Oxygen <=> 3-Hydroxycarbamazepine + NADP+ + H2O (R08313, EC 1.14.14.-). Catalysed by cytochrome P450 family 3 subfamily A4: CYP3A160; cytochrome P450 family 2 subfamily B6: CYP2B6.
* 2-Hydroxycarbamazepine <=> 2-Hydroxyiminostilbene (R08318, EC 1.14.14.-). Catalysed by cytochrome P450 family 3 subfamily A4: CYP3A160.
* Valproic acid <=> 2-n-Propyl-4-pentenoic acid (R08324, EC 1.14.14.-). Catalysed by cytochrome P450 family 2 subfamily B6: CYP2B6.
* Valproic acid => 4-Hydroxyvalproic acid. Valproic acid + NADPH + H+ + Oxygen <=> 4-Hydroxyvalproic acid + NADP+ + H2O (R08325, EC 1.14.14.-). Catalysed by cytochrome P450 family 2 subfamily B6: CYP2B6.
* Valproic acid => 5-Hydroxyvalproic acid. Valproic acid + NADPH + H+ + Oxygen <=> 5-Hydroxyvalproic acid + NADP+ + H2O (R08326, EC 1.14.14.-). Catalysed by cytochrome P450 family 2 subfamily B6: CYP2B6.
* Methadone (BAN) => 2-Ethylidene-1,5-dimethyl-3,3-diphenylpyrrolidine. Methadone <=> 2-Ethylidene-1,5-dimethyl-3,3-diphenylpyrrolidine (R08339, EC 1.14.14.-). Catalysed by cytochrome P450 family 3 subfamily A4: CYP3A160.
* 2-Ethylidene-1,5-dimethyl-3,3-diphenylpyrrolidine <=> 2-Ethyl-5-methyl-3,3-diphenyl-1-pyrroline (R08340, EC 1.14.14.-). Catalysed by cytochrome P450 family 3 subfamily A4: CYP3A160.
* Levomethadyl acetate (USAN) => L-alpha-Acetyl-N-normethadol. Levomethadyl acetate <=> L-alpha-Acetyl-N-normethadol (R08341, EC 1.14.14.-). Catalysed by cytochrome P450 family 3 subfamily A4: CYP3A160.
* L-alpha-Acetyl-N-normethadol <=> L-alpha-Acetyl-N,N-dinormethadol (R08342, EC 1.14.14.-). Catalysed by cytochrome P450 family 3 subfamily A4: CYP3A160.
* Citalopram (USP/INN) => Demethylcitalopram. Citalopram <=> Demethylcitalopram (R08343, EC 1.14.14.1, 1.14.14.-). Catalysed by cytochrome P450 family 3 subfamily A4: CYP3A160; cytochrome P450 family 2 subfamily D6: CYP2D68, CYP2D70, CYP2D71, CYP2D73, CYP2D75, CYP2D77, CYP2D78; cytochrome P450 family 2 subfamily C19: CYP2C270.
* Demethylcitalopram <=> Didemethylcitalopram (R08345, EC 1.14.14.1). Catalysed by cytochrome P450 family 2 subfamily D6: CYP2D68, CYP2D70, CYP2D71, CYP2D73, CYP2D75, CYP2D77, CYP2D78.
* Didemethylcitalopram => Citalopram aldehyde. Didemethylcitalopram + H2O + Oxygen <=> Citalopram aldehyde + Ammonia + Hydrogen peroxide (R08348, EC 1.4.3.4). Catalysed by monoamine oxidase: MAOB (103256085), MAOA (103256090).
* Citalopram aldehyde => Citalopram propionic acid. Citalopram aldehyde + H2O + Oxygen <=> Citalopram propionic acid + Hydrogen peroxide (R08349, EC 1.2.3.1). Catalysed by aldehyde oxidase: 103271035, 103271036, AOX1 (103272311).
* Demethylcitalopram => Citalopram aldehyde. Demethylcitalopram + Oxygen + H2O <=> Citalopram aldehyde + Methylamine + Hydrogen peroxide (R08347, EC 1.4.3.4). Catalysed by monoamine oxidase: MAOB, MAOA.
* Citalopram (USP/INN) => Citalopram N-oxide. Citalopram <=> Citalopram N-oxide (R08344, EC 1.14.14.1). Catalysed by cytochrome P450 family 2 subfamily D6: CYP2D68, CYP2D70, CYP2D71, CYP2D73, CYP2D75, CYP2D77, CYP2D78.
* Citalopram (USP/INN) => Citalopram aldehyde. Citalopram + Oxygen + H2O <=> Citalopram aldehyde + Dimethylamine + Hydrogen peroxide (R08346, EC 1.4.3.4). Catalysed by monoamine oxidase: MAOB, MAOA.
